# Protein homeostasis > autophagy > nucleation complexes > regulatory kinase component VPS15

Organism: Triticum turgidum
Source: MapMan bin assignment (PLAZA 5.0)

Genes assigned to this bin (2):
- TRITD6Bv1G207930
- TRITD6Av1G211990

Identifier: 19.3.2.4
Parent bin: Protein homeostasis > autophagy > nucleation complexes
